Organism: Rhododendron williamsianum. Proteins placed by automatic annotation (unreviewed entries).

Sub-pathway: D-glucuronate from myo-inositol
Step 1 of 1: inositol oxygenase (EC 1.13.99.1). Genes: C3L33_00211 (A0A6A4MS29)
  myo-inositol + O2 = D-glucuronate + H2O + H(+) [RHEA:23696]

Pathway: myo-inositol degradation into D-glucuronate (polyol metabolism) in Rhododendron williamsianum.
